Lipid IV(A) biosynthesis in Nibribacter ruber

Class: Glycolipid biosynthesis. Proteins placed by automatic annotation (unreviewed entries).

Sub-pathway: lipid IV(A) from (3R)-3-hydroxytetradecanoyl-[acyl-carrier-protein] and UDP-N-acetyl-alpha-D-glucosamine
Step 2 of 6: UDP-3-O-acyl-N-acetylglucosamine deacetylase (EC 3.5.1.108); 3-hydroxyacyl-[acyl-carrier-protein] dehydratase (EC 4.2.1.59). Genes: fabZ (GU926_16205, A0A6P1P395)
  a UDP-3-O-[(3R)-3-hydroxyacyl]-N-acetyl-alpha-D-glucosamine + H2O = a UDP-3-O-[(3R)-3-hydroxyacyl]-alpha-D-glucosamine + acetate [RHEA:67816]
  a (3R)-hydroxyacyl-[ACP] = a (2E)-enoyl-[ACP] + H2O [RHEA:13097]
Step 6 of 6: tetraacyldisaccharide 4'-kinase (EC 2.7.1.130). Genes: lpxK (GU926_02955, A0A6P1NVV3)
  a lipid A disaccharide + ATP = a lipid IVA + ADP + H(+) [RHEA:67840]
